# Pentose phosphate pathway - Anoxybacillus ayderensis
KEGG pathway aayd00030
Organism: Anoxybacillus ayderensis (Prokaryotes > Bacteria > Bacilli > Anoxybacillus)
The steps and any description are KEGG's general ones. This genome's genes are matched to them by orthology.
Only part of this genome's gene assignments is listed here.
Class: Metabolism > Carbohydrate metabolism

Pentose phosphate pathway, non-oxidative phase, fructose-6P => ribose-5P (module M00007, complete in this genome):
Step 1: D-Fructose 6-phosphate + D-Glyceraldehyde 3-phosphate <=> D-Erythrose 4-phosphate + D-Xylulose 5-phosphate (R01067, EC 2.2.1.1). Catalysed by transketolase: tkt (B379_15450).
Step 2: D-Erythrose 4-phosphate + D-Fructose 6-phosphate <=> Sedoheptulose 7-phosphate + D-Glyceraldehyde 3-phosphate. Sedoheptulose 7-phosphate + D-Glyceraldehyde 3-phosphate <=> D-Erythrose 4-phosphate + D-Fructose 6-phosphate (R08575, EC 2.2.1.2). Catalysed by transaldolase: fsa (B379_07515).
Step 3: Sedoheptulose 7-phosphate + D-Glyceraldehyde 3-phosphate <=> D-Ribose 5-phosphate + D-Xylulose 5-phosphate (R01641, EC 2.2.1.1). Catalysed by transketolase: tkt.
Step 4: D-Xylulose 5-phosphate <=> D-Ribulose 5-phosphate. D-Ribulose 5-phosphate <=> D-Xylulose 5-phosphate (R01529, EC 5.1.3.1). Catalysed by ribulose-phosphate 3-epimerase: B379_01370.
Step 5: D-Ribulose 5-phosphate <=> D-Ribose 5-phosphate. D-Ribose 5-phosphate <=> D-Ribulose 5-phosphate (R01056, EC 5.3.1.6). Catalysed by ribose 5-phosphate isomerase B: rpiB (B379_07580).

Pentose phosphate pathway (Pentose phosphate cycle) (module M00004, partly present):
Step 1: beta-D-Glucose 6-phosphate => D-Glucono-1,5-lactone 6-phosphate. beta-D-Glucose 6-phosphate + NADP+ <=> D-Glucono-1,5-lactone 6-phosphate + NADPH + H+ (R02736, EC 1.1.1.363, 1.1.1.49). Catalysed by glucose-6-phosphate 1-dehydrogenase: B379_12625. Alternatively: beta-D-Glucose 6-phosphate + NAD+ <=> D-Glucono-1,5-lactone 6-phosphate + NADH + H+ (R10907, EC 1.1.1.363). Catalysed by glucose-6-phosphate 1-dehydrogenase: B379_12625.
Step 2: D-Glucono-1,5-lactone 6-phosphate => 6-Phospho-D-gluconate. Reaction R02035.
Step 3: 6-Phospho-D-gluconate => D-Ribulose 5-phosphate. 6-Phospho-D-gluconate + NADP+ <=> D-Ribulose 5-phosphate + CO2 + NADPH + H+ (R01528, EC 1.1.1.44). Catalysed by 6-phosphogluconate dehydrogenase: B379_12465. Alternatively: 6-Phospho-D-gluconate + NAD+ <=> D-Ribulose 5-phosphate + CO2 + NADH + H+ (R10221, EC 1.1.1.343). Catalysed by 6-phosphogluconate dehydrogenase: B379_12465.
Step 4: D-Ribulose 5-phosphate <=> D-Xylulose 5-phosphate. Reaction R01529 (B379_01370), as in step 4 of module M00007.
Step 5: From the product of step 3: D-Ribulose 5-phosphate <=> D-Ribose 5-phosphate. Reaction R01056 (rpiB), as in step 5 of module M00007.
Step 6: D-Ribose 5-phosphate + D-Xylulose 5-phosphate <=> Sedoheptulose 7-phosphate + D-Glyceraldehyde 3-phosphate. Reaction R01641 (tkt), as in step 3 of module M00007.
Step 7: Sedoheptulose 7-phosphate + D-Glyceraldehyde 3-phosphate <=> D-Erythrose 4-phosphate + D-Fructose 6-phosphate. Reaction R08575 (fsa), as in step 2 of module M00007.
Step 8: D-Erythrose 4-phosphate + D-Xylulose 5-phosphate <=> D-Fructose 6-phosphate + D-Glyceraldehyde 3-phosphate. Reaction R01067 (tkt), as in step 1 of module M00007.
Step 9: D-Fructose 6-phosphate <=> alpha-D-Glucose 6-phosphate. alpha-D-Glucose 6-phosphate <=> D-Fructose 6-phosphate (R13199, EC 5.3.1.9). Catalysed by glucose-6-phosphate isomerase: B379_09160.
Step 10: alpha-D-Glucose 6-phosphate <=> beta-D-Glucose 6-phosphate (R02739, EC 5.3.1.9). Catalysed by glucose-6-phosphate isomerase: B379_09160.

Formaldehyde assimilation, ribulose monophosphate pathway (module M00345, partly present):
Step 1: D-Ribulose 5-phosphate + Formaldehyde <=> D-arabino-Hex-3-ulose 6-phosphate. Reaction R05338.
Step 2: D-arabino-Hex-3-ulose 6-phosphate <=> D-Fructose 6-phosphate. Reaction R05339.
Step 3: D-Fructose 6-phosphate => D-Fructose 1,6-bisphosphate. ATP + D-Fructose 6-phosphate <=> ADP + D-Fructose 1,6-bisphosphate (R00756, EC 2.7.1.11). Catalysed by 6-phosphofructokinase 1: pfkA (B379_10340).
Step 4: D-Fructose 1,6-bisphosphate <=> D-Glyceraldehyde 3-phosphate. D-Fructose 1,6-bisphosphate <=> Glycerone phosphate + D-Glyceraldehyde 3-phosphate (R01068, EC 4.1.2.13). Catalysed by fructose-bisphosphate aldolase, class II: fba (B379_07510).

Further reactions:
  D-Ribose 5-phosphate <=> 5-Phospho-alpha-D-ribose 1-diphosphate. ATP + D-Ribose 5-phosphate <=> AMP + 5-Phospho-alpha-D-ribose 1-diphosphate (R01049, EC 2.7.6.1). Catalysed by ribose-phosphate pyrophosphokinase: B379_06620.
  D-Fructose 1,6-bisphosphate => D-Fructose 6-phosphate. D-Fructose 1,6-bisphosphate + H2O <=> D-Fructose 6-phosphate + Orthophosphate (R00762, EC 3.1.3.11). Catalysed by fructose-1,6-bisphosphatase II: glpX (B379_07525).
  alpha-D-Glucose 6-phosphate <=> beta-D-Fructose 6-phosphate (R02740, EC 5.3.1.9). Catalysed by glucose-6-phosphate isomerase: B379_09160.
  D-Gluconic acid => 6-Phospho-D-gluconate. ATP + D-Gluconic acid <=> ADP + 6-Phospho-D-gluconate (R01737, EC 2.7.1.12). Catalysed by gluconokinase: B379_07825.
  alpha-D-Ribose 1-phosphate <=> D-Ribose 5-phosphate (R01057, EC 5.4.2.2, 5.4.2.7). Catalysed by phosphoglucomutase: B379_04045; phosphopentomutase: deoB (B379_12895).
  2-Deoxy-D-ribose 1-phosphate <=> 2-Deoxy-D-ribose 5-phosphate (R02749, EC 5.4.2.7). Catalysed by phosphopentomutase: deoB.
  2-Deoxy-D-ribose 5-phosphate <=> D-Glyceraldehyde 3-phosphate. 2-Deoxy-D-ribose 5-phosphate <=> D-Glyceraldehyde 3-phosphate + Acetaldehyde (R01066, EC 4.1.2.4). Catalysed by deoxyribose-phosphate aldolase: deoC (B379_07255).

Modules complete in this genome:
  PRPP biosynthesis, ribose-5P => PRPP (M00005)
  Pentose phosphate pathway, non-oxidative phase, fructose-6P => ribose-5P (M00007)
